MapMan bin: Cell cycle organisation > mitosis and meiosis > metaphase to anaphase transition > Anaphase-Promoting Complex/Cyclosome (APC/C)-dependent ubiquitination
Species: Malus domestica
Database: MapMan bin assignment (PLAZA 5.0)
Identifier: 13.3.3.1
Parent bin: Cell cycle organisation > mitosis and meiosis > metaphase to anaphase transition
Child terms with annotated genes: Cell cycle organisation > mitosis and meiosis > metaphase to anaphase transition > Anaphase-Promoting Complex/Cyclosome (APC/C)-dependent ubiquitination > APC/C E3 ubiquitin protein ligase complex (18); Cell cycle organisation > mitosis and meiosis > metaphase to anaphase transition > Anaphase-Promoting Complex/Cyclosome (APC/C)-dependent ubiquitination > E2 ubiquitin-conjugating protein (4); Cell cycle organisation > mitosis and meiosis > metaphase to anaphase transition > Anaphase-Promoting Complex/Cyclosome (APC/C)-dependent ubiquitination > activator protein (FZR) (4); Cell cycle organisation > mitosis and meiosis > metaphase to anaphase transition > Anaphase-Promoting Complex/Cyclosome (APC/C)-dependent ubiquitination > activator protein (CDC20) (4); Cell cycle organisation > mitosis and meiosis > metaphase to anaphase transition > Anaphase-Promoting Complex/Cyclosome (APC/C)-dependent ubiquitination > regulatory protein (OSD1/UVI4) (2)

Cell cycle organisation > mitosis and meiosis > metaphase to anaphase transition > Anaphase-Promoting Complex/Cyclosome (APC/C)-dependent ubiquitination > APC/C E3 ubiquitin protein ligase complex (18):
MD00G1077100 MD02G1061000 MD02G1145400 MD03G1275700 MD04G1186000 MD06G1182000 MD07G1223400 MD09G1148300 MD10G1303000 MD11G1264600 MD13G1029000 MD13G1171800 MD14G1188000 MD15G1194500 MD16G1069200 MD16G1173300 MD17G1134600 MD17G1271900

Cell cycle organisation > mitosis and meiosis > metaphase to anaphase transition > Anaphase-Promoting Complex/Cyclosome (APC/C)-dependent ubiquitination > E2 ubiquitin-conjugating protein (4):
- MD01G1110400
- MD03G1170200
- MD07G1176200
- MD11G1187700

Cell cycle organisation > mitosis and meiosis > metaphase to anaphase transition > Anaphase-Promoting Complex/Cyclosome (APC/C)-dependent ubiquitination > activator protein (FZR) (4):
MD04G1070400, MD00G1131600, MD07G1200700, MD01G1136000

Cell cycle organisation > mitosis and meiosis > metaphase to anaphase transition > Anaphase-Promoting Complex/Cyclosome (APC/C)-dependent ubiquitination > activator protein (CDC20) (4):
MD01G1233500, MD04G1021900, MD07G1305600, MD14G1063900

Cell cycle organisation > mitosis and meiosis > metaphase to anaphase transition > Anaphase-Promoting Complex/Cyclosome (APC/C)-dependent ubiquitination > regulatory protein (OSD1/UVI4) (2):
MD12G1062400 MD14G1063100
